Tetrahydrofolate interconversion in Roseibium suaedae

Class: One-carbon metabolism. Proteins placed by automatic annotation (unreviewed entries).

Member: glycine hydroxymethyltransferase (EC 2.1.2.1); D-alanine 2-hydroxymethyltransferase (EC 2.1.2.7). Genes: glyA (SAMN05444272_1293, A0A1M7CX99), glyA (SAMN05444272_3873, A0A1M7NPT6)
  (6R)-5,10-methylene-5,6,7,8-tetrahydrofolate + glycine + H2O = (6S)-5,6,7,8-tetrahydrofolate + L-serine [RHEA:15481]
  (6R)-5,10-methylene-5,6,7,8-tetrahydrofolate + D-alanine + H2O = 2-methylserine + (6S)-5,6,7,8-tetrahydrofolate [RHEA:10064]
Member: methylenetetrahydrofolate reductase (NADH) (EC 1.5.1.54); methylenetetrahydrofolate reductase [NAD(P)H] (EC 1.5.1.20). Genes: SAMN05444272_2133 (A0A1M7H8R2)
  (6S)-5-methyl-5,6,7,8-tetrahydrofolate + NAD(+) = (6R)-5,10-methylene-5,6,7,8-tetrahydrofolate + NADH + H(+) [RHEA:19821]
Member: methenyltetrahydrofolate cyclohydrolase (EC 3.5.4.9); methylenetetrahydrofolate dehydrogenase (NADP(+)) (EC 1.5.1.5). Genes: folD (SAMN05444272_1356, A0A1M7D3J3)
  (6R)-5,10-methenyltetrahydrofolate + H2O = (6R)-10-formyltetrahydrofolate + H(+) [RHEA:23700]
  (6R)-5,10-methylene-5,6,7,8-tetrahydrofolate + NADP(+) = (6R)-5,10-methenyltetrahydrofolate + NADPH [RHEA:22812]
